Organism: Brassica rapa
Source: MapMan bin assignment (PLAZA 5.0)

Glucosylceramidase (5):
BraA01t03275Z, BraA02t07680Z, BraA03t11967Z, BraA07t28672Z, BraA09t38809Z

Ceramidase activities (8):
BraA08t35475Z, BraA06t27473Z, BraA03t14413Z, BraA05t19765Z, BraA01t01314Z, BraA08t33546Z, BraA04t18384Z, BraA02t08000Z

Sphingosine kinase (2):
BraA08t33492Z, BraA03t14357Z

Sphingosine-1-phosphate lyase (1):
BraA08t34547Z

MapMan bin: Lipid metabolism > lipid degradation > sphingolipid degradation
Identifier: 5.7.5
Parent bin: Lipid metabolism > lipid degradation
Child terms with annotated genes: Lipid metabolism > lipid degradation > sphingolipid degradation > glucosylceramidase (GCD) (5); Lipid metabolism > lipid degradation > sphingolipid degradation > ceramidase activities (8); Lipid metabolism > lipid degradation > sphingolipid degradation > sphingosine kinase (2); Lipid metabolism > lipid degradation > sphingolipid degradation > sphingosine-1-phosphate lyase (1)
